# Arabinogalactan biosynthesis - Mycobacterium - Ketogulonicigenium vulgare Y25
KEGG pathway kvu00572
Organism: Ketogulonicigenium vulgare Y25 (Prokaryotes > Bacteria > Alphaproteobacteria > Ketogulonicigenium)
Projected from a reference pathway through KEGG orthologs, so not all of it need apply to this organism.
Class: Metabolism > Glycan biosynthesis and metabolism

Just like lipoarabinomannan (map00571), arabinogalactan (AG) is a major heteropolysaccharide found on the mycobacterium cell wall. AG consists of a linear galactan chain of galactofuranosyl (Galf) residues covalently connected to peptidoglycan (PG), with branches of three similar arabinan chains comprising arabinofuranosyl (Araf) residues. The non-reducing ends of arabinans are often covalently attached to the long fatty acids of mycolic acids. Thus, the covalently linked network of PG and mycolylated AG, termed the mycolyl-arabinogalactan-peptidoglycan (mAGP) complex, forms an exceptionally robust cell wall and provides a permeability barrier to antibiotics.

Reactions:
* Glycolipid 4 => Glycolipid 5. UDP-alpha-D-galactofuranose + Glycolipid 4 <=> UDP + Glycolipid 5 (R12080, EC 2.4.1.288). Catalysed by galactofuranosylgalactofuranosylrhamnosyl-N-acetylglucosaminyl-diphospho-decaprenol beta-1,5/1,6-galactofuranosyltransferase: EIO_0340.

Compounds on the reference map, across all species:
Arabinogalactan; Decaprenol phosphate; dTDP-L-rhamnose; Crosslinked peptidoglycan; AGP; Mycobacterial trehalose monomycolate; Trehalose monomycolate; mAGP; UDP-N-acetyl-D-glucosamine; GlcNAc-pyrophosphoryldecaprenol; Rhamnosyl-N-acetyl-glucosaminyl-decaprenyl diphosphate; Glycolipid 3; Glycolipid 4; Glycolipid 5; C50-P-P-GlcNAc-Rha-linked galactan polymer; (Araf)1 (Galf)12 (GlcNAc)1 (LRha)1 (PP-C50)1; UDP-alpha-D-galactofuranose

Related pathways:
* Mycolic acid biosynthesis; Amino sugar and nucleotide sugar metabolism; Polyketide sugar unit biosynthesis; Peptidoglycan biosynthesis
